MapMan bin: Multi-process regulation > SnRK1-kinase regulatory system > SnRK1 protein kinase complex > regulatory subunit betagamma
Species: Triticum turgidum
Database: MapMan bin assignment (PLAZA 5.0)
Identifier: 27.3.1.4
Parent bin: Multi-process regulation > SnRK1-kinase regulatory system > SnRK1 protein kinase complex

Genes assigned to this bin (4):
TRITD4Av1G209010, TRITD5Bv1G250840, TRITD2Av1G176580, TRITD2Bv1G144850
